Adenosylcobalamin biosynthesis in Treponema ruminis

Class: Cofactor biosynthesis. Proteins placed by automatic annotation (unreviewed entries).

Sub-pathway: cob(II)yrinate a,c-diamide from sirohydrochlorin (anaerobic route)
Step 6 of 10: cobalt-precorrin-5B (C(1))-methyltransferase (EC 2.1.1.195). Genes: cbiD (HNP76_002563, A0A7W8GB29)
  Co-precorrin-5B + S-adenosyl-L-methionine = Co-precorrin-6A + S-adenosyl-L-homocysteine [RHEA:26285]
Step 10 of 10: cobyrinate a,c-diamide synthase (glutamine-hydrolyzing) (EC 6.3.5.11). Genes: cbiA (HNP76_002552, A0A7W8GB46)
  cob(II)yrinate + 2 L-glutamine + 2 ATP + 2 H2O = cob(II)yrinate a,c diamide + 2 L-glutamate + 2 ADP + 2 phosphate + 2 H(+) [RHEA:26289]

Sub-pathway: adenosylcobalamin from cob(II)yrinate a,c-diamide
Step 5 of 7: adenosylcobinamide-phosphate guanylyltransferase (EC 2.7.7.62); adenosylcobinamide kinase (EC 2.7.1.156). Genes: HNP76_002548 (A0A7W8GB18)
  adenosylcob(III)inamide phosphate + GTP + H(+) = adenosylcob(III)inamide-GDP + diphosphate [RHEA:22712]
  adenosylcob(III)inamide + GTP = adenosylcob(III)inamide phosphate + GDP + H(+) [RHEA:15765]
  adenosylcob(III)inamide + ATP = adenosylcob(III)inamide phosphate + ADP + H(+) [RHEA:15769]
Step 7 of 7: adenosylcobinamide-GDP ribazoletransferase (EC 2.7.8.26). Genes: cobS (HNP76_002344, A0A7W8GB08)
  alpha-ribazole + adenosylcob(III)inamide-GDP = adenosylcob(III)alamin + GMP + H(+) [RHEA:16049]
  alpha-ribazole 5'-phosphate + adenosylcob(III)inamide-GDP = adenosylcob(III)alamin 5'-phosphate + GMP + H(+) [RHEA:23560]

Not placed at a step:
Other members. Genes: HNP76_000895 (A0A7W8G835), HNP76_002554 (A0A7W8GB25), HNP76_002565 (A0A7W8GB28), HNP76_002553 (A0A7W8GBA4), cobD (HNP76_002547, A0A7W8GBC8), HNP76_002562 (A0A7W8GBD4), HNP76_002555 (A0A7W8GBH1), cobQ (HNP76_002528, A0A7W8LN46)
